Selenocompound metabolism - Spirosoma rhododendri
KEGG pathway srho00450
Organism: Spirosoma rhododendri (Prokaryotes > Bacteria > Bacteroidota > Spirosoma)
The steps and any description are KEGG's general ones. This genome's genes are matched to them by orthology.
Class: Metabolism > Metabolism of other amino acids

Reactions
  L-Selenocysteine => L-Alanine + Hydrogen selenide. L-Selenocysteine + Reduced acceptor <=> Hydrogen selenide + L-Alanine + Acceptor (R03599, EC 4.4.1.16). Catalysed by cysteine desulfurase / selenocysteine lyase: HH216_11175.
  Hydrogen selenide => Selenophosphoric acid. ATP + Hydrogen selenide + H2O <=> AMP + Selenophosphoric acid + Orthophosphate (R03595, EC 2.7.9.3). Catalysed by selenide, water dikinase: selD (HH216_22820).
  Selenate => Adenylyl selenate. ATP + Selenate <=> Diphosphate + Adenylyl selenate (R04929, EC 2.7.7.4). Catalysed by sulfate adenylyltransferase subunit 1: HH216_15655; sulfate adenylyltransferase subunit 2: cysD (HH216_15665).
  Se-Methyl-L-selenocysteine => Methaneselenol. Se-Methyl-L-selenocysteine + H2O <=> Pyruvate + Ammonia + Methaneselenol (R09366, EC 4.4.1.1). Catalysed by cystathionine gamma-lyase: HH216_05085.
  L-Selenocysteine => L-Selenocystathionine. O-Phosphorylhomoserine + L-Selenocysteine <=> L-Selenocystathionine + Orthophosphate (R04944, EC 2.5.1.48). Catalysed by cystathionine gamma-synthase: HH216_01765, HH216_18330.
  Selenohomocysteine => L-Selenomethionine. Selenohomocysteine + 5-Methyltetrahydropteroyltri-L-glutamate <=> L-Selenomethionine + Tetrahydropteroyltri-L-glutamate (R09365, EC 2.1.1.14). Catalysed by 5-methyltetrahydropteroyltriglutamate--homocysteine methyltransferase: metE (HH216_20590).
  L-Selenomethionine => Methaneselenol. L-Selenomethionine + H2O <=> Methaneselenol + Ammonia + 2-Oxobutanoate (R04770, EC 4.4.1.1). Catalysed by cystathionine gamma-lyase: HH216_05085.
  L-Selenomethionine => Selenomethionyl-tRNA(Met). ATP + L-Selenomethionine + tRNA(Met) <=> AMP + Diphosphate + Selenomethionyl-tRNA(Met) (R04773, EC 6.1.1.10). Catalysed by methionyl-tRNA synthetase: metG (HH216_20225).
  L-Selenocysteine => L-Selenocystathionine. O-Succinyl-L-homoserine + L-Selenocysteine <=> L-Selenocystathionine + Succinate (R04946, EC 2.5.1.48). Catalysed by cystathionine gamma-synthase: HH216_01765, HH216_18330.
  Selenite => Hydrogen selenide. Hydrogen selenide + 3 NADP+ + 3 H2O <=> Selenite + 3 NADPH + 5 H+ (R03596, EC 1.8.1.9). Catalysed by thioredoxin reductase (NADPH): HH216_08305, trxB (HH216_18545).
  Methylselenic acid => Methaneselenol. 2 NADPH + 2 H+ + Methylselenic acid <=> 2 NADP+ + 2 H2O + Methaneselenol (R09372, EC 1.8.1.9). Catalysed by thioredoxin reductase (NADPH): HH216_08305, trxB.
